Isopentenyl diphosphate biosynthesis via mevalonate pathway in Thermanaerothrix daxensis

Class: Isoprenoid biosynthesis. Proteins placed by automatic annotation (unreviewed entries).

Other members. Genes: SE15_11905 (A0A0P6Y162)
